1,4-dihydroxy-2-naphthoate biosynthesis in Flavobacterium bizetiae

Class: Quinol/quinone metabolism. Proteins placed by automatic annotation (unreviewed entries).

Sub-pathway: 1,4-dihydroxy-2-naphthoate from chorismate
Step 2 of 7: 2-succinyl-5-enolpyruvyl-6-hydroxy-3-cyclohexene-1-carboxylic-acid synthase (EC 2.2.1.9). Genes: menD (FLA105534_04776, A0A6J4GZF8)
  isochorismate + 2-oxoglutarate + H(+) = 5-enolpyruvoyl-6-hydroxy-2-succinyl-cyclohex-3-ene-1-carboxylate + CO2 [RHEA:25593]
Step 6 of 7: 1,4-dihydroxy-2-naphthoyl-CoA synthase (EC 4.1.3.36). Genes: menB_2 (FLA105534_04477, A0A6J4GV60)
  2-succinylbenzoyl-CoA + H(+) = 1,4-dihydroxy-2-naphthoyl-CoA + H2O [RHEA:26562]
